Malonyl-CoA biosynthesis in Coemansia reversa NRRL 1564

Class: Lipid metabolism. Proteins placed by automatic annotation (unreviewed entries).

Sub-pathway: malonyl-CoA from acetyl-CoA
Step 1 of 1: biotin carboxylase (EC 6.3.4.14); acetyl-CoA carboxylase (EC 6.4.1.2). Genes: COEREDRAFT_8938 (A0A2G5BB86)
  N(6)-biotinyl-L-lysyl-[protein] + hydrogencarbonate + ATP = N(6)-carboxybiotinyl-L-lysyl-[protein] + ADP + phosphate + H(+) [RHEA:13501]
  hydrogencarbonate + acetyl-CoA + ATP = malonyl-CoA + ADP + phosphate + H(+) [RHEA:11308]
